A KEGG organism pathway
Organism: Acidithiobacillus ferrooxidans ATCC 53993 (Prokaryotes > Bacteria > other Pseudomonadota > Acidithiobacillus)
The steps and any description are KEGG's general ones. This genome's genes are matched to them by orthology.

## Reactions
* Ubiquinone + NADH + H+ => Ubiquinol + NAD+. Ubiquinone + NADH + H+ + 4 H+ <=> Ubiquinol + NAD+ + 4 H+ (R11945, EC 7.1.1.2). Catalysed by NADH-quinone oxidoreductase subunit A: Lferr_2257; NADH-quinone oxidoreductase subunit B: Lferr_2042, Lferr_2256; NADH-quinone oxidoreductase subunit C: Lferr_2255; NADH-quinone oxidoreductase subunit D: Lferr_2254; NADH-quinone oxidoreductase subunit E: Lferr_2253; NADH-quinone oxidoreductase subunit F: Lferr_2252; NADH-quinone oxidoreductase subunit G: Lferr_2251; NADH-quinone oxidoreductase subunit H: Lferr_2250; NADH-quinone oxidoreductase subunit I: Lferr_2249; NADH-quinone oxidoreductase subunit J: Lferr_2248; NADH-quinone oxidoreductase subunit K: Lferr_2247; NADH-quinone oxidoreductase subunit L: Lferr_2246; NADH-quinone oxidoreductase subunit M: Lferr_2245; NADH-quinone oxidoreductase subunit N: Lferr_2244.

## Other genes on the map
* Lferr_1532: FAD-dependent pyridine nucleotide-disulphide oxidoreductase [K03885; EC 1.6.5.9]
* Lferr_2351: ubiquinol-cytochrome c reductase, iron-sulfur subunit [K00411; EC 7.1.1.8]
* Lferr_2707: ubiquinol-cytochrome c reductase, iron-sulfur subunit [K00411; EC 7.1.1.8]
* Lferr_2352: Cytochrome b/b6 domain [K00412]
* Lferr_2708: Cytochrome b/b6 domain [K00412]
* Lferr_2353: cytochrome c1 [K00413]
* Lferr_2709: cytochrome c1 [K00413]
* Lferr_0785: protoheme IX farnesyltransferase [K02257; EC 2.5.1.141]
* Lferr_2741: protoheme IX farnesyltransferase [K02257; EC 2.5.1.141]
* Lferr_0784: conserved hypothetical protein [K02300]
* Lferr_2746: hypothetical protein [K02276; EC 7.1.1.9]
* Lferr_2747: Cytochrome-c oxidase [K02274; EC 7.1.1.9]
* Lferr_2748: cytochrome c oxidase subunit II [K02275; EC 7.1.1.9]
* Lferr_0783: heme/copper-type cytochrome/quinol oxidase subunit 3-like protein [K02299]
* Lferr_0782: Cytochrome-c oxidase [K02298; EC 7.1.1.3]
* Lferr_0781: COX aromatic rich domain protein [K02297; EC 7.1.1.3]
* Lferr_1070: cytochrome bd ubiquinol oxidase subunit I [K00425; EC 7.1.1.7]
* Lferr_1069: cytochrome d ubiquinol oxidase, subunit II [K00426; EC 7.1.1.7]
* Lferr_1630: cytochrome c class I [K08738]
* Lferr_2076: cytochrome c class I [K08738]
* Lferr_2809: ATP synthase F1, alpha subunit [K02111; EC 7.1.2.2, 7.2.2.1]
* Lferr_2807: ATP synthase F1, beta subunit [K02112; EC 7.1.2.2, 7.2.2.1]
* Lferr_2808: ATP synthase F1, gamma subunit [K02115]
* Lferr_2810: ATP synthase F1, delta subunit [K02113]
* Lferr_0904: ATP synthase F1, epsilon subunit [K02114]
* Lferr_2053: ATP synthase F1, epsilon subunit [K02114]
* Lferr_2806: ATP synthase F1, epsilon subunit [K02114]
* Lferr_2813: ATP synthase F0, A subunit [K02108]
* Lferr_2811: ATP synthase F0, B subunit [K02109]
* Lferr_2812: ATP synthase F0, C subunit [K02110]
* Lferr_0959: plasma-membrane proton-efflux P-type ATPase [K01535; EC 7.1.2.1]
* Lferr_2687: ATPase, P-type (transporting), HAD superfamily, subfamily IC [K01535; EC 7.1.2.1]
* Lferr_0652: Inorganic diphosphatase [K01507; EC 3.6.1.1]
* Lferr_1551: Polyphosphate kinase [K00937; EC 2.7.4.1]
* Lferr_1566: protein of unknown function DUF344 [K22468; EC 2.7.4.34]

This pathway is Oxidative phosphorylation - Acidithiobacillus ferrooxidans ATCC 53993.
KEGG pathway afe00190
Class: Metabolism > Energy metabolism

## Modules complete in this genome
* NADH:quinone oxidoreductase, prokaryotes (M00144)
* Cytochrome bc1 complex respiratory unit (M00151)
* Cytochrome c oxidase, prokaryotes (M00155)
* Cytochrome o ubiquinol oxidase (M00417)
* F-type ATPase, prokaryotes and chloroplasts (M00157)
